# Two-component system - Cyclobacterium marinum
KEGG pathway cmr02020
Organism: Cyclobacterium marinum (Prokaryotes > Bacteria > Bacteroidota > Cyclobacterium)
Projected from a reference pathway through KEGG orthologs, so not all of it need apply to this organism.
Class: Environmental Information Processing > Signal transduction

Interactions and regulation (reference wiring, genes placed by orthology)
  Orthophosphate is linked to Cycma_0498 [phoR]/Cycma_1045 [phoR] (relation type not given).
  Cycma_0498 [phoR]/Cycma_1045 [phoR] activates Cycma_0497 [phoB1]/Cycma_1189 [phoB1] by phosphorylation.
  Cycma_0497 [phoB1]/Cycma_1189 [phoB1] induces expression of Cycma_3807 [ALP] and Cycma_4696 [phoD]/Cycma_4699 [phoD]/Cycma_4700 [phoD].
  Cycma_4198 [nreC] induces expression of Cycma_4198 [nreC].

Genes
  Cycma_0498: integral membrane sensor signal transduction histidine kinase [K07636; EC 2.7.13.3]
  Cycma_1045: integral membrane sensor signal transduction histidine kinase [K07636; EC 2.7.13.3]
  Cycma_0497: two component transcriptional regulator, winged helix family [K07658]
  Cycma_1189: two component transcriptional regulator, winged helix family [K07658]
  Cycma_3807: Alkaline phosphatase [K01077; EC 3.1.3.1]
  Cycma_4696: Alkaline phosphatase D-related protein [K01113; EC 3.1.3.1]
  Cycma_4699: hypothetical protein [K01113; EC 3.1.3.1]
  Cycma_4700: Alkaline phosphatase D-related protein [K01113; EC 3.1.3.1]
  Cycma_2773: outer membrane efflux protein [K07796]
  Cycma_4311: outer membrane efflux protein [K07796]
  Cycma_4599: outer membrane efflux protein [K07796]
  Cycma_2775: efflux transporter, RND family, MFP subunit [K07798]
  Cycma_4313: efflux transporter, RND family, MFP subunit [K07798]
  Cycma_4598: efflux transporter, RND family, MFP subunit [K07798]
  Cycma_2772: acriflavin resistance protein [K07787]
  Cycma_4310: acriflavin resistance protein [K07787]
  Cycma_4600: acriflavin resistance protein [K07787]
  Cycma_2289: cytochrome oxidase assembly [K02259; EC 1.17.99.9]
  Cycma_0001: Chromosomal replication initiator protein dnaA [K02313]
  Cycma_1819: peptidase M15D vanX D-ala-D-ala dipeptidase [K08641; EC 3.4.13.22]
  Cycma_0720: nucleotide sugar dehydrogenase [K00066; EC 1.1.1.132]
  Cycma_4198: two component transcriptional regulator, LuxR family [K07696]
  Cycma_2336: nitrogen regulatory protein P-II [K04751]
  Cycma_4516: nitrogen regulatory protein P-II [K04751]
  Cycma_4574: nitrogen regulatory protein P-II [K04751]
  Cycma_3362: glutamine synthetase catalytic region [K01915; EC 6.3.1.2]
  Cycma_4421: glutamine synthetase catalytic region [K01915; EC 6.3.1.2]
  Cycma_3479: two component, sigma54 specific, transcriptional regulator, Fis family [K07713]
  Cycma_2693: acetyl-CoA acetyltransferase [K00626; EC 2.3.1.9]
  Cycma_2758: RNA polymerase, sigma 54 subunit, RpoN [K03092]
  Cycma_1937: TRAP dicarboxylate transporter, DctP subunit [K11688]
  Cycma_3846: TRAP dicarboxylate transporter, DctP subunit [K11688]
  Cycma_1936: Tripartite ATP-independent periplasmic transporter DctQ component [K11689]
  Cycma_3847: Tripartite ATP-independent periplasmic transporter DctQ component [K11689]
  Cycma_1935: TRAP dicarboxylate transporter, DctM subunit [K11690]
  Cycma_3848: TRAP dicarboxylate transporter, DctM subunit [K11690]
  Cycma_2393: cyclic nucleotide-binding protein [K10914]
  Cycma_0170: hypothetical protein [K08738]
  Cycma_1882: cytochrome c class I [K08738]
  Cycma_4935: cytochrome c oxidase, cbb3-type, subunit I [K15862; EC 7.1.1.9]
  Cycma_4934: hypothetical protein [K00407]
  Cycma_4933: cytochrome c class I [K00406]
  Cycma_3930: cytochrome bd ubiquinol oxidase subunit I [K00425; EC 7.1.1.7]
  Cycma_3931: cytochrome d ubiquinol oxidase, subunit II [K00426; EC 7.1.1.7]
  Cycma_0858: outer membrane efflux protein [K12340]
  Cycma_1321: outer membrane efflux protein [K12340]
  Cycma_2477: outer membrane efflux protein [K12340]
  Cycma_2754: outer membrane efflux protein [K12340]
  Cycma_3384: outer membrane efflux protein [K12340]
  Cycma_4145: outer membrane efflux protein [K12340]
  Cycma_4178: outer membrane efflux protein [K12340]
  Cycma_4207: outer membrane efflux protein [K12340]
  Cycma_4456: outer membrane efflux protein [K12340]
  Cycma_4912: outer membrane efflux protein [K12340]
  Cycma_0780: Soluble ligand binding domain-containing protein [K01991]
  Cycma_4917: hypothetical protein [K01991]
  Cycma_1828: protein tyrosine phosphatase [K25307; EC 3.1.3.48]
  Cycma_0716: capsular exopolysaccharide family [K16692; EC 2.7.10.3]
  Cycma_0779: capsular exopolysaccharide family [K16692; EC 2.7.10.3]
  Cycma_3079: capsular exopolysaccharide family [K16692; EC 2.7.10.3]
  Cycma_4916: capsular exopolysaccharide family [K16692; EC 2.7.10.3]
  Cycma_2750: UDP-N-acetylglucosamine 2-epimerase [K01791; EC 5.1.3.14]
  Cycma_1666: glycoside hydrolase family 5 [K01179; EC 3.2.1.4]
  Cycma_2344: RNA polymerase, sigma-24 subunit, ECF subfamily [K23514]
  Cycma_4125: RNA polymerase, sigma-24 subunit, ECF subfamily [K23514]
  Cycma_4338: RNA polymerase, sigma-24 subunit, ECF subfamily [K23514]
  Cycma_4706: RNA polymerase, sigma-24 subunit, ECF subfamily [K23514]
  Cycma_4835: RNA polymerase, sigma-24 subunit, ECF subfamily [K23514]
  Cycma_5024: RNA polymerase, sigma-24 subunit, ECF subfamily [K23514]
  Cycma_5045: RNA polymerase, sigma-24 subunit, ECF subfamily [K23514]
  Cycma_1235: anti-FecI sigma factor, FecR [K07165]
  Cycma_4337: anti-FecI sigma factor, FecR [K07165]
  Cycma_4694: anti-FecI sigma factor, FecR [K07165]
  Cycma_4842: anti-FecI sigma factor, FecR [K07165]
  Cycma_5023: anti-FecI sigma factor, FecR [K07165]
  Cycma_5044: anti-FecI sigma factor, FecR [K07165]
